Organism: Pelagibacterium halotolerans B2. Proteins placed by automatic annotation (unreviewed entries).

Member: trehalose-phosphatase (EC 3.1.3.12). Genes: KKY_2219 (G4R6R6)
  alpha,alpha-trehalose 6-phosphate + H2O = alpha,alpha-trehalose + phosphate [RHEA:23420]

Pathway: trehalose biosynthesis (glycan biosynthesis) in Pelagibacterium halotolerans B2.
